One subsystem of EMBL GEMs Idiomarina loihiensis L2TR, a genome-scale metabolic model of Idiomarina loihiensis L2TR: 5 reactions and 5 genes.
The model file names no subsystems; reactions are grouped by the subsystem or pathway that their identifiers have in BiGG, VMH, KEGG or MetaCyc, so a group may be only a fragment of its pathway.

1. Palmitoyl CoA desaturase  n C160CoA   n C161CoA, EC 1.14.19.1
   H+ + NADPH + O2 + Palmitoyl-CoA (n-C16:0CoA) → 2 H2O + Hexadecenoyl-CoA (n-C16:1CoA) + NADP+  (cytosol)
   Genes: IL_RS01405 [WP_011233540_1]

2. Stearoyl CoA desaturase  n C180CoA   n C181CoA, EC 1.14.19.1
   H+ + NADPH + O2 + Stearoyl-CoA (n-C18:0CoA) → 2 H2O + NADP+ + Octadecenoyl-CoA (n-C18:1CoA)  (cytosol)
   Genes: IL_RS01405 [WP_011233540_1]

3. Fatty acid oxidation (tetradecanoate)
   ATP + 7 CoA + 6 FAD + 6 H2O + 6 NAD+ + Tetradecanoate (n-C14:0) → 7 Acetyl-CoA + AMP + 6 FADH2 + 6 H+ + 6 NADH + Diphosphate  (cytosol)
   Genes: fadA [WP_011233274_1] and fadB [WP_011233275_1] and fadE [WP_011234901_1] and fadD [WP_011235059_1]

4. Fatty acid oxidation (n-C16:0)
   ATP + 8 CoA + 7 FAD + 7 H2O + Hexadecanoate (n-C16:0) + 7 NAD+ → 8 Acetyl-CoA + AMP + 7 FADH2 + 7 H+ + 7 NADH + Diphosphate  (cytosol)
   Genes: fadA [WP_011233274_1] and fadB [WP_011233275_1] and fadE [WP_011234901_1] and fadD [WP_011235059_1]

5. Fatty acid oxidation (octadecanoate)
   ATP + 9 CoA + 8 FAD + 8 H2O + 8 NAD+ + Octadecanoate (n-C18:0) → 9 Acetyl-CoA + AMP + 8 FADH2 + 8 H+ + 8 NADH + Diphosphate  (cytosol)
   Genes: fadA [WP_011233274_1] and fadB [WP_011233275_1] and fadE [WP_011234901_1] and fadD [WP_011235059_1]

Subsystem: Fatty Acid Metabolism